UDP-alpha-D-glucuronate biosynthesis in Mycolicibacterium frederiksbergense

Class: Nucleotide-sugar biosynthesis. Proteins placed by automatic annotation (unreviewed entries).

Sub-pathway: UDP-alpha-D-glucuronate from UDP-alpha-D-glucose
Step 1 of 1: UDP-glucose 6-dehydrogenase (EC 1.1.1.22). Genes: EXE63_09795 (A0A6H0S103), EXE63_30240 (A0A6H0SEE1)
  UDP-alpha-D-glucose + 2 NAD(+) + H2O = UDP-alpha-D-glucuronate + 2 NADH + 3 H(+) [RHEA:23596]
